Clusters of the STRING functional association network
Organism: Actinomadura madurae

FtsX-like permease family, and ABC transporter, lipoprotein release, LolD-like: SFN50623.1 (Protein of unknown function); SFN50934.1 (Putative ABC transport system permease protein); SFN52598.1 (Hypothetical protein); SFN52628.1 (Multidrug efflux pump subunit AcrA (membrane-fusion protein)); SFN52661.1 (Putative ABC transport system ATP-binding protein); SFN52693.1 (Putative ABC transport system permease protein); SFO12269.1 (Putative ABC transport system permease protein); SFO12298.1 (Putative ABC transport system ATP-binding protein); SFO12326.1 (Multidrug efflux pump subunit AcrA (membrane-fusion protein)); SFO13175.1 (Putative ABC transport system permease protein); SFO13197.1 (Putative ABC transport system ATP-binding protein); SFO43812.1 (Hypothetical protein); SFO43839.1 (Multidrug efflux pump subunit AcrA (membrane-fusion protein)); SFO43862.1 (Putative ABC transport system ATP-binding protein); SFO43878.1 (Putative ABC transport system permease protein); SFO66461.1 (Putative ABC transport system permease protein); SFO66476.1 (Putative ABC transport system ATP-binding protein); SFO66491.1 (Multidrug efflux pump subunit AcrA (membrane-fusion protein)); SFO66505.1 (Hypothetical protein); SFO66521.1 (DNA-binding response regulator, OmpR family, contains REC and winged-h); SFO66535.1 (Signal transduction histidine kinase); SFO69213.1 (Putative ABC transport system ATP-binding protein); SFO79531.1 (Putative ABC transport system ATP-binding protein); SFO79553.1 (Putative ABC transport system permease protein); SFP16710.1 (Putative ABC transport system ATP-binding protein); SFP16739.1 (Putative ABC transport system permease protein); SFP50867.1 (Putative ABC transport system permease protein); SFP50900.1 (Putative ABC transport system ATP-binding protein); SFQ12734.1 (Putative ABC transport system permease protein); SFQ12759.1 (Putative ABC transport system ATP-binding protein); SFQ26335.1 (Hypothetical protein); SFQ26369.1 (Multidrug efflux pump subunit AcrA (membrane-fusion protein)); SFQ26392.1 (Putative ABC transport system ATP-binding protein); SFQ26419.1 (Putative ABC transport system permease protein); SFQ30433.1 (Protein of unknown function); SFQ34349.1 (ABC transporter); SFQ34382.1 (Putative ABC transport system permease protein); SFQ42787.1 (Putative ABC transport system ATP-binding protein); SFQ43506.1 (Interferon-induced transmembrane protein)
FtsX-like permease family, and ABC transporter, lipoprotein release, LolD-like: SFN50623.1 (Protein of unknown function); SFN50934.1 (Putative ABC transport system permease protein); SFO12269.1 (Putative ABC transport system permease protein); SFO12298.1 (Putative ABC transport system ATP-binding protein); SFO12326.1 (Multidrug efflux pump subunit AcrA (membrane-fusion protein)); SFO13175.1 (Putative ABC transport system permease protein); SFO13197.1 (Putative ABC transport system ATP-binding protein); SFO69213.1 (Putative ABC transport system ATP-binding protein); SFO79531.1 (Putative ABC transport system ATP-binding protein); SFO79553.1 (Putative ABC transport system permease protein); SFP16710.1 (Putative ABC transport system ATP-binding protein); SFP16739.1 (Putative ABC transport system permease protein); SFP50867.1 (Putative ABC transport system permease protein); SFP50900.1 (Putative ABC transport system ATP-binding protein); SFQ12734.1 (Putative ABC transport system permease protein); SFQ12759.1 (Putative ABC transport system ATP-binding protein); SFQ30433.1 (Protein of unknown function); SFQ34349.1 (ABC transporter); SFQ34382.1 (Putative ABC transport system permease protein); SFQ42787.1 (Putative ABC transport system ATP-binding protein); SFQ43506.1 (Interferon-induced transmembrane protein)
MacB-like periplasmic core domain, and MacB, ATP-binding domain: SFN50623.1 (Protein of unknown function); SFO12269.1 (Putative ABC transport system permease protein); SFO12298.1 (Putative ABC transport system ATP-binding protein); SFO12326.1 (Multidrug efflux pump subunit AcrA (membrane-fusion protein)); SFP16710.1 (Putative ABC transport system ATP-binding protein); SFP16739.1 (Putative ABC transport system permease protein); SFQ12734.1 (Putative ABC transport system permease protein); SFQ12759.1 (Putative ABC transport system ATP-binding protein); SFQ30433.1 (Protein of unknown function); SFQ42787.1 (Putative ABC transport system ATP-binding protein); SFQ43506.1 (Interferon-induced transmembrane protein)
Domain of unknown function DUF222, and Efflux transmembrane transporter activity: SFN50623.1 (Protein of unknown function); SFQ12734.1 (Putative ABC transport system permease protein); SFQ12759.1 (Putative ABC transport system ATP-binding protein); SFQ30433.1 (Protein of unknown function); SFQ43506.1 (Interferon-induced transmembrane protein)
FtsX-like permease family, and ABC transporter, lipoprotein release, LolD-like: SFN50934.1 (Putative ABC transport system permease protein); SFO13175.1 (Putative ABC transport system permease protein); SFO13197.1 (Putative ABC transport system ATP-binding protein); SFO69213.1 (Putative ABC transport system ATP-binding protein); SFP50867.1 (Putative ABC transport system permease protein); SFP50900.1 (Putative ABC transport system ATP-binding protein); SFQ34349.1 (ABC transporter); SFQ34382.1 (Putative ABC transport system permease protein)
Mixed, incl. PGBD superfamily, and MacB-like periplasmic core domain: SFN52598.1 (Hypothetical protein); SFN52628.1 (Multidrug efflux pump subunit AcrA (membrane-fusion protein)); SFN52661.1 (Putative ABC transport system ATP-binding protein); SFN52693.1 (Putative ABC transport system permease protein); SFO43812.1 (Hypothetical protein); SFO43839.1 (Multidrug efflux pump subunit AcrA (membrane-fusion protein)); SFO43862.1 (Putative ABC transport system ATP-binding protein); SFO43878.1 (Putative ABC transport system permease protein); SFO66461.1 (Putative ABC transport system permease protein); SFO66476.1 (Putative ABC transport system ATP-binding protein); SFO66491.1 (Multidrug efflux pump subunit AcrA (membrane-fusion protein)); SFO66505.1 (Hypothetical protein); SFO66521.1 (DNA-binding response regulator, OmpR family, contains REC and winged-h); SFO66535.1 (Signal transduction histidine kinase); SFQ26335.1 (Hypothetical protein); SFQ26369.1 (Multidrug efflux pump subunit AcrA (membrane-fusion protein)); SFQ26392.1 (Putative ABC transport system ATP-binding protein); SFQ26419.1 (Putative ABC transport system permease protein)
Mixed, incl. HlyD family secretion protein, and MacB-like periplasmic core domain: SFN52598.1 (Hypothetical protein); SFN52628.1 (Multidrug efflux pump subunit AcrA (membrane-fusion protein)); SFN52661.1 (Putative ABC transport system ATP-binding protein); SFN52693.1 (Putative ABC transport system permease protein); SFO43812.1 (Hypothetical protein); SFO43839.1 (Multidrug efflux pump subunit AcrA (membrane-fusion protein)); SFO43862.1 (Putative ABC transport system ATP-binding protein); SFO43878.1 (Putative ABC transport system permease protein)
Mixed, incl. HlyD family secretion protein, and Vancomycin resistance: SFO66461.1 (Putative ABC transport system permease protein); SFO66476.1 (Putative ABC transport system ATP-binding protein); SFO66491.1 (Multidrug efflux pump subunit AcrA (membrane-fusion protein)); SFO66505.1 (Hypothetical protein); SFO66521.1 (DNA-binding response regulator, OmpR family, contains REC and winged-h); SFO66535.1 (Signal transduction histidine kinase)
MacB, ATP-binding domain, and ABC3 transporter permease protein domain: SFP56027.1 (FtsX-like permease family protein); SFP56059.1 (Putative ABC transport system permease protein); SFP56087.1 (ABC-type lipoprotein export system, ATPase component); SFP56118.1 (Putative ABC transport system ATP-binding protein); SFP56155.1 (Hypothetical protein)
Mixed, incl. Arsenical pump membrane protein, and GlcNAc-PI de-N-acetylase: SFN46782.1 (N-acetylglucosaminyl deacetylase, LmbE family); SFN46811.1 (Anion transporter); SFN46836.1 (Putative ABC transport system ATP-binding protein); SFN46866.1 (Putative ABC transport system permease protein); SFN46900.1 (Hypothetical protein)
Mixed, incl. Peptidase M6-like, domain, and Membrane component of ABC transporter, predicted: SFN53244.1 (X-Pro dipeptidyl-peptidase); SFN98357.1 (M6 family metalloprotease domain-containing protein); SFQ41540.1 (DNA-binding transcriptional regulator, PadR family); SFQ41559.1 (Putative ABC transport system ATP-binding protein); SFQ41575.1 (Putative ABC transport system permease protein)
Mixed, incl. Putative sensor, and MacB, ATP-binding domain: SFQ17692.1 (NUDIX domain-containing protein); SFQ17718.1 (DNA-binding response regulator, NarL/FixJ family, contains REC and HTH); SFQ17744.1 (Signal transduction histidine kinase); SFQ17770.1 (Putative ABC transport system ATP-binding protein); SFQ17801.1 (Putative ABC transport system permease protein); SFQ17832.1 (Hypothetical protein)
Mixed, incl. HI0933-like protein, and MacB-like periplasmic core domain: SFO63506.1 (Putative ABC transport system permease protein); SFO63519.1 (Putative ABC transport system ATP-binding protein); SFO63534.1 (Hypothetical protein); SFO63551.1 (Helix-turn-helix domain-containing protein); SFO63567.1 (2-polyprenyl-6-methoxyphenol hydroxylase)
Mixed, incl. L-rhamnonate dehydratase-like, and Membrane component of ABC transporter, predicted: SFO78848.1 (DNA-binding transcriptional regulator, MarR family); SFO78869.1 (L-alanine-DL-glutamate epimerase); SFO78891.1 (FAD/FMN-containing dehydrogenase); SFO78914.1 (Putative ABC transport system permease protein); SFO78933.1 (Putative ABC transport system ATP-binding protein); SFO78952.1 (DNA-binding transcriptional regulator YbjK)
Mixed, incl. ABC transporter, permease protein, BtuC-like, and Periplasmic binding protein: SFN29562.1 (Iron complex transport system ATP-binding protein); SFN29581.1 (Iron complex transport system permease protein); SFN29604.1 (Iron complex transport system substrate-binding protein); SFN16178.1 (NADPH-dependent ferric siderophore reductase, contains FAD-binding and); SFN16202.1 (Iron complex transport system substrate-binding protein); SFN16231.1 (Iron complex transport system permease protein); SFN16254.1 (Iron complex transport system permease protein); SFN16279.1 (Iron complex transport system ATP-binding protein); SFN44693.1 (Ribulose-bisphosphate carboxylase large chain); SFN44722.1 (Ribulose 1,5-bisphosphate carboxylase small subunit); SFN44757.1 (Probable Rubsico expression protein CbbX); SFN44785.1 (Predicted ATP-dependent carboligase, ATP-grasp superfamily); SFN45934.1 (Carbonic anhydrase); SFN89695.1 (ABC-type multidrug transport system, ATPase and permease component); SFN93858.1 (Pyridoxamine 5'-phosphate oxidase); SFO33857.1 (Carbonic anhydrase or acetyltransferase, isoleucine patch superfamily); SFO36878.1 (Iron complex transport system substrate-binding protein); SFO37253.1 (Iron complex transport system ATP-binding protein); SFO37270.1 (Iron complex transport system permease protein); SFO37285.1 (Iron complex transport system permease protein); SFO37297.1 (Iron complex transport system substrate-binding protein); SFO45178.1 (Iron complex transport system substrate-binding protein); SFO48686.1 (NADPH-dependent ferric siderophore reductase, contains FAD-binding and); SFO44735.1 (Iron complex transport system permease protein); SFO44759.1 (Iron complex transport system permease protein); SFO54150.1 (NADPH-dependent ferric siderophore reductase, contains FAD-binding and); SFO63597.1 (Carbonic anhydrase or acetyltransferase, isoleucine patch superfamily); SFO78619.1 (Hypothetical protein); SFO78641.1 (Heme oxygenase); SFO78659.1 (Protein of unknown function); SFO78685.1 (Hypothetical protein); SFO78706.1 (Carbonic anhydrase or acetyltransferase, isoleucine patch superfamily); SFO80327.1 (Substrate-binding protein); SFO73967.1 (Thioredoxin 1); SFO73983.1 (Ubiquinone/menaquinone biosynthesis C-methylase UbiE); SFO74000.1 (DNA-binding transcriptional regulator, MarR family); SFO92423.1 (Hypothetical protein); SFO92488.1 (ATP-binding cassette, subfamily B); SFO92515.1 (Signal peptidase I); SFP30871.1 (Iron complex transport system permease protein); SFP30903.1 (Iron complex transport system ATP-binding protein); SFP30933.1 (Iron complex transport system substrate-binding protein); SFP30962.1 (Methyltransferase domain-containing protein); SFP30988.1 (ATP-binding cassette, subfamily B); SFP31012.1 (ATP-binding cassette, subfamily B); SFP31037.1 (Regulatory protein, tetR family); hmuV (Iron complex transport system ATP-binding protein); SFP87410.1 (Iron complex transport system permease protein); SFP87430.1 (Iron complex transport system substrate-binding protein); SFP87450.1 (Hypothetical protein); SFP87470.1 (Hypothetical protein); SFP87488.1 (Hypothetical protein); SFP87507.1 (Protein of unknown function); SFP87529.1 (Hypothetical protein); SFP87551.1 (Heme oxygenase); SFP82671.1 (ABC-type bacteriocin/lantibiotic exporter, contains an N-terminal doub); SFP96615.1 (ATP-binding cassette, subfamily B); SFP96638.1 (Dipeptidyl-peptidase IV Serine peptidase. MEROPS family S15); SFQ11013.1 (Peroxiredoxin); SFQ39830.1 (Siderophore-interacting FAD-binding domain-containing protein)
Mixed, incl. ABC transporter, permease protein, BtuC-like, and Periplasmic binding protein: SFN29562.1 (Iron complex transport system ATP-binding protein); SFN29581.1 (Iron complex transport system permease protein); SFN29604.1 (Iron complex transport system substrate-binding protein); SFN16178.1 (NADPH-dependent ferric siderophore reductase, contains FAD-binding and); SFN16202.1 (Iron complex transport system substrate-binding protein); SFN16231.1 (Iron complex transport system permease protein); SFN16254.1 (Iron complex transport system permease protein); SFN16279.1 (Iron complex transport system ATP-binding protein); SFN89695.1 (ABC-type multidrug transport system, ATPase and permease component); SFO36878.1 (Iron complex transport system substrate-binding protein); SFO37253.1 (Iron complex transport system ATP-binding protein); SFO37270.1 (Iron complex transport system permease protein); SFO37285.1 (Iron complex transport system permease protein); SFO37297.1 (Iron complex transport system substrate-binding protein); SFO45178.1 (Iron complex transport system substrate-binding protein); SFO48686.1 (NADPH-dependent ferric siderophore reductase, contains FAD-binding and); SFO44735.1 (Iron complex transport system permease protein); SFO44759.1 (Iron complex transport system permease protein); SFO54150.1 (NADPH-dependent ferric siderophore reductase, contains FAD-binding and); SFO80327.1 (Substrate-binding protein); SFO92423.1 (Hypothetical protein); SFO92488.1 (ATP-binding cassette, subfamily B); SFO92515.1 (Signal peptidase I); SFP30871.1 (Iron complex transport system permease protein); SFP30903.1 (Iron complex transport system ATP-binding protein); SFP30933.1 (Iron complex transport system substrate-binding protein); SFP30962.1 (Methyltransferase domain-containing protein); SFP30988.1 (ATP-binding cassette, subfamily B); SFP31012.1 (ATP-binding cassette, subfamily B); SFP31037.1 (Regulatory protein, tetR family); hmuV (Iron complex transport system ATP-binding protein); SFP87410.1 (Iron complex transport system permease protein); SFP87430.1 (Iron complex transport system substrate-binding protein); SFP87450.1 (Hypothetical protein); SFP87470.1 (Hypothetical protein); SFP87488.1 (Hypothetical protein); SFP87507.1 (Protein of unknown function); SFP87529.1 (Hypothetical protein); SFP87551.1 (Heme oxygenase); SFP82671.1 (ABC-type bacteriocin/lantibiotic exporter, contains an N-terminal doub); SFP96615.1 (ATP-binding cassette, subfamily B); SFP96638.1 (Dipeptidyl-peptidase IV Serine peptidase. MEROPS family S15); SFQ39830.1 (Siderophore-interacting FAD-binding domain-containing protein)
Mixed, incl. ABC transporter, permease protein, BtuC-like, and Periplasmic binding protein: SFN29562.1 (Iron complex transport system ATP-binding protein); SFN29581.1 (Iron complex transport system permease protein); SFN29604.1 (Iron complex transport system substrate-binding protein); SFN16202.1 (Iron complex transport system substrate-binding protein); SFN16231.1 (Iron complex transport system permease protein); SFN16254.1 (Iron complex transport system permease protein); SFN16279.1 (Iron complex transport system ATP-binding protein); SFO36878.1 (Iron complex transport system substrate-binding protein); SFO37253.1 (Iron complex transport system ATP-binding protein); SFO37270.1 (Iron complex transport system permease protein); SFO37285.1 (Iron complex transport system permease protein); SFO37297.1 (Iron complex transport system substrate-binding protein); SFO45178.1 (Iron complex transport system substrate-binding protein); SFO44735.1 (Iron complex transport system permease protein); SFO44759.1 (Iron complex transport system permease protein); SFO80327.1 (Substrate-binding protein); SFP30871.1 (Iron complex transport system permease protein); SFP30903.1 (Iron complex transport system ATP-binding protein); SFP30933.1 (Iron complex transport system substrate-binding protein); SFP30962.1 (Methyltransferase domain-containing protein); hmuV (Iron complex transport system ATP-binding protein); SFP87410.1 (Iron complex transport system permease protein); SFP87430.1 (Iron complex transport system substrate-binding protein); SFP87450.1 (Hypothetical protein); SFP87470.1 (Hypothetical protein); SFP87488.1 (Hypothetical protein); SFP87507.1 (Protein of unknown function); SFP87529.1 (Hypothetical protein); SFP87551.1 (Heme oxygenase)
ABC transporter, permease protein, BtuC-like, and Periplasmic binding protein: SFN29562.1 (Iron complex transport system ATP-binding protein); SFN29581.1 (Iron complex transport system permease protein); SFN29604.1 (Iron complex transport system substrate-binding protein); SFN16202.1 (Iron complex transport system substrate-binding protein); SFN16231.1 (Iron complex transport system permease protein); SFN16254.1 (Iron complex transport system permease protein); SFN16279.1 (Iron complex transport system ATP-binding protein); SFO37253.1 (Iron complex transport system ATP-binding protein); SFO37270.1 (Iron complex transport system permease protein); SFO37285.1 (Iron complex transport system permease protein); SFO37297.1 (Iron complex transport system substrate-binding protein); SFO45178.1 (Iron complex transport system substrate-binding protein); SFO44735.1 (Iron complex transport system permease protein); SFO44759.1 (Iron complex transport system permease protein); SFO80327.1 (Substrate-binding protein); SFP30871.1 (Iron complex transport system permease protein); SFP30903.1 (Iron complex transport system ATP-binding protein); SFP30933.1 (Iron complex transport system substrate-binding protein); SFP30962.1 (Methyltransferase domain-containing protein)
FecCD transport family, and Periplasmic binding protein: SFN29562.1 (Iron complex transport system ATP-binding protein); SFN29581.1 (Iron complex transport system permease protein); SFN29604.1 (Iron complex transport system substrate-binding protein); SFN16202.1 (Iron complex transport system substrate-binding protein); SFN16231.1 (Iron complex transport system permease protein); SFN16254.1 (Iron complex transport system permease protein); SFN16279.1 (Iron complex transport system ATP-binding protein); SFO37253.1 (Iron complex transport system ATP-binding protein); SFO37270.1 (Iron complex transport system permease protein); SFO37285.1 (Iron complex transport system permease protein); SFO37297.1 (Iron complex transport system substrate-binding protein); SFO45178.1 (Iron complex transport system substrate-binding protein); SFO44735.1 (Iron complex transport system permease protein); SFO44759.1 (Iron complex transport system permease protein)
FecCD transport family, and Periplasmic binding protein: SFN29562.1 (Iron complex transport system ATP-binding protein); SFN29581.1 (Iron complex transport system permease protein); SFN29604.1 (Iron complex transport system substrate-binding protein); SFO45178.1 (Iron complex transport system substrate-binding protein); SFO44735.1 (Iron complex transport system permease protein); SFO44759.1 (Iron complex transport system permease protein)
Neocarzinostatin-like, and Periplasmic binding protein: hmuV (Iron complex transport system ATP-binding protein); SFP87410.1 (Iron complex transport system permease protein); SFP87430.1 (Iron complex transport system substrate-binding protein); SFP87450.1 (Hypothetical protein); SFP87470.1 (Hypothetical protein)
Siderophore transport, and ABC transporter transmembrane region: SFN16178.1 (NADPH-dependent ferric siderophore reductase, contains FAD-binding and); SFN89695.1 (ABC-type multidrug transport system, ATPase and permease component); SFO48686.1 (NADPH-dependent ferric siderophore reductase, contains FAD-binding and); SFO54150.1 (NADPH-dependent ferric siderophore reductase, contains FAD-binding and); SFP30988.1 (ATP-binding cassette, subfamily B); SFP31012.1 (ATP-binding cassette, subfamily B); SFP31037.1 (Regulatory protein, tetR family); SFP82671.1 (ABC-type bacteriocin/lantibiotic exporter, contains an N-terminal doub); SFP96615.1 (ATP-binding cassette, subfamily B); SFP96638.1 (Dipeptidyl-peptidase IV Serine peptidase. MEROPS family S15); SFQ39830.1 (Siderophore-interacting FAD-binding domain-containing protein)
Siderophore transport: SFN16178.1 (NADPH-dependent ferric siderophore reductase, contains FAD-binding and); SFO48686.1 (NADPH-dependent ferric siderophore reductase, contains FAD-binding and); SFO54150.1 (NADPH-dependent ferric siderophore reductase, contains FAD-binding and); SFP82671.1 (ABC-type bacteriocin/lantibiotic exporter, contains an N-terminal doub); SFQ39830.1 (Siderophore-interacting FAD-binding domain-containing protein)
Mixed, incl. Carbonate dehydratase activity, and Carboxysome: SFN44693.1 (Ribulose-bisphosphate carboxylase large chain); SFN44722.1 (Ribulose 1,5-bisphosphate carboxylase small subunit); SFN44757.1 (Probable Rubsico expression protein CbbX); SFN44785.1 (Predicted ATP-dependent carboligase, ATP-grasp superfamily); SFN45934.1 (Carbonic anhydrase); SFN93858.1 (Pyridoxamine 5'-phosphate oxidase); SFO33857.1 (Carbonic anhydrase or acetyltransferase, isoleucine patch superfamily); SFO63597.1 (Carbonic anhydrase or acetyltransferase, isoleucine patch superfamily); SFO78619.1 (Hypothetical protein); SFO78641.1 (Heme oxygenase); SFO78659.1 (Protein of unknown function); SFO78685.1 (Hypothetical protein); SFO78706.1 (Carbonic anhydrase or acetyltransferase, isoleucine patch superfamily)
Carbonate dehydratase activity, and Carboxysome: SFN44693.1 (Ribulose-bisphosphate carboxylase large chain); SFN44722.1 (Ribulose 1,5-bisphosphate carboxylase small subunit); SFN44757.1 (Probable Rubsico expression protein CbbX); SFN45934.1 (Carbonic anhydrase); SFO33857.1 (Carbonic anhydrase or acetyltransferase, isoleucine patch superfamily); SFO63597.1 (Carbonic anhydrase or acetyltransferase, isoleucine patch superfamily)
Mixed, incl. Heme oxygenase, and Gamma carbonic anhydrase-like: SFO78619.1 (Hypothetical protein); SFO78641.1 (Heme oxygenase); SFO78659.1 (Protein of unknown function); SFO78685.1 (Hypothetical protein); SFO78706.1 (Carbonic anhydrase or acetyltransferase, isoleucine patch superfamily)
Dioxin degradation, and Dioxygenase: SFN54068.1 (4,5:9,10-diseco-3-hydroxy-5,9, 17-trioxoandrosta-1(10),2-diene-4-oate ); SFN54092.1 (Extradiol dioxygenase); SFN54116.1 (3-hydroxybutyrate dehydrogenase); SFN54143.1 (2-hydroxy-6-oxonona-2,4-dienedioate hydrolase); SFN54168.1 (2-polyprenyl-6-methoxyphenol hydroxylase); SFO37483.1 (Aminomuconate-semialdehyde/2-hydroxymuconate-6- semialdehyde dehydroge); SFO37496.1 (4-oxalocrotonate tautomerase); SFO37562.1 (2-oxo-3-hexenedioate decarboxylase); SFP34546.1 (Phenylpropionate dioxygenase, large terminal subunit); SFP34934.1 (Acetylornithine deacetylase/Succinyl-diaminopimelate desuccinylase); SFP34964.1 (Regulatory protein, tetR family); SFP35001.1 (2,3-dihydroxyphenylpropionate 1,2-dioxygenase); SFP35038.1 (2-hydroxy-6-oxonona-2,4-dienedioate hydrolase); SFP57721.1 (2,3-dihydroxy-p-cumate/2,3-dihydroxybenzoate 3,4-dioxygenase); SFP57756.1 (Catechol-2,3-dioxygenase); SFQ17375.1 (2-keto-4-pentenoate hydratase); SFQ28654.1 (Phenylpropionate dioxygenase alpha subunit); SFQ28687.1 (Biphenyl 2,3-dioxygenase beta subunit); SFQ42977.1 (4-hydroxy 2-oxovalerate aldolase); SFQ42990.1 (Acetaldehyde dehydrogenase); SFQ43007.1 (2-keto-4-pentenoate hydratase)
